A KEGG organism pathway
Organism: Actinidia eriantha (wild kiwifruit) (Eukaryotes > Plants > Eudicots > Actinidiaceae)
Projected from a reference pathway through KEGG orthologs, so not all of it need apply to this organism.

[Reactions]
2-Oxo-3-hydroxy-4-phosphobutanoate <=> O-Phospho-4-hydroxy-L-threonine. O-Phospho-4-hydroxy-L-threonine + 2-Oxoglutarate <=> 2-Oxo-3-hydroxy-4-phosphobutanoate + L-Glutamate (R05085, EC 2.6.1.52). Catalysed by phosphoserine aminotransferase: 130758284, 130778075.
Pyridoxine phosphate => Pyridoxal phosphate. Pyridoxine phosphate + Oxygen <=> Hydrogen peroxide + Pyridoxal phosphate (R00278, EC 1.4.3.5). Catalysed by pyridoxamine 5'-phosphate oxidase: 130780999; pyridoxal 5'-phosphate synthase / NAD(P)H-hydrate epimerase: 130776181.
D-Ribose 5-phosphate + D-Glyceraldehyde 3-phosphate + L-Glutamine => Pyridoxal phosphate. D-Ribose 5-phosphate + D-Glyceraldehyde 3-phosphate + L-Glutamine <=> Pyridoxal phosphate + L-Glutamate + 3 H2O + Orthophosphate (R10089, EC 4.3.3.6). Catalysed by pyridoxal 5'-phosphate synthase pdxS subunit: 130755735, 130760997, 130770406, 130794392; pyridoxal 5'-phosphate synthase pdxT subunit: 130761488, 130767186, 130770104.
O-Phospho-4-hydroxy-L-threonine => 4-Hydroxy-L-threonine. O-Phospho-4-hydroxy-L-threonine + H2O <=> 4-Hydroxy-L-threonine + Orthophosphate (R05086, EC 4.2.3.1). Catalysed by threonine synthase: 130750107, 130757770.
Pyridoxine <=> Pyridoxal. Pyridoxine + NADP+ <=> Pyridoxal + NADPH + H+ (R01708, EC 1.1.1.65). Catalysed by pyridoxine 4-dehydrogenase: PLR1 (130760992).
Pyridoxal => Pyridoxal phosphate. ATP + Pyridoxal <=> ADP + Pyridoxal phosphate (R00174, EC 2.7.1.35). Catalysed by pyridoxine kinase: SOS4 (130757726).
Pyridoxal phosphate => Pyridoxal. Pyridoxal phosphate + H2O <=> Pyridoxal + Orthophosphate (R00173, EC 3.1.3.74). Catalysed by pyridoxal phosphate phosphatase PHOSPHO2: 130757166, 130787270, 130790005, 130795980.
Pyridoxine <=> Pyridoxal. Pyridoxine + Oxygen <=> Pyridoxal + Hydrogen peroxide (R01711, EC 1.4.3.5). Catalysed by pyridoxamine 5'-phosphate oxidase: 130780999; pyridoxal 5'-phosphate synthase / NAD(P)H-hydrate epimerase: 130776181.
Pyridoxine => Pyridoxine phosphate. ATP + Pyridoxine <=> ADP + Pyridoxine phosphate (R01909, EC 2.7.1.35). Catalysed by pyridoxine kinase: SOS4.
Pyridoxine phosphate => Pyridoxine. Pyridoxine + Orthophosphate <=> Pyridoxine phosphate + H2O (R01911, EC 3.1.3.74). Catalysed by pyridoxal phosphate phosphatase PHOSPHO2: 130757166, 130787270, 130790005, 130795980.
Pyridoxamine phosphate => Pyridoxal phosphate. Pyridoxamine phosphate + H2O + Oxygen <=> Pyridoxal phosphate + Ammonia + Hydrogen peroxide (R00277, EC 1.4.3.5). Catalysed by pyridoxamine 5'-phosphate oxidase: 130780999; pyridoxal 5'-phosphate synthase / NAD(P)H-hydrate epimerase: 130776181.
Pyridoxamine <=> Pyridoxal. Pyridoxamine + H2O + Oxygen <=> Pyridoxal + Ammonia + Hydrogen peroxide (R01710, EC 1.4.3.5). Catalysed by pyridoxamine 5'-phosphate oxidase: 130780999; pyridoxal 5'-phosphate synthase / NAD(P)H-hydrate epimerase: 130776181.
Pyridoxamine => Pyridoxamine phosphate. ATP + Pyridoxamine <=> ADP + Pyridoxamine phosphate (R02493, EC 2.7.1.35). Catalysed by pyridoxine kinase: SOS4.
Pyridoxamine phosphate => Pyridoxamine. Pyridoxamine + Orthophosphate <=> Pyridoxamine phosphate + H2O (R02494, EC 3.1.3.74). Catalysed by pyridoxal phosphate phosphatase PHOSPHO2: 130757166, 130787270, 130790005, 130795980.

This pathway is Vitamin B6 metabolism - Actinidia eriantha (wild kiwifruit).
KEGG pathway aew00750
Class: Metabolism > Metabolism of cofactors and vitamins

[Modules complete in this genome]
Pyridoxal phosphate biosynthesis, R5P + glyceraldehyde-3P + glutamine => pyridoxal-P (M00916)
